Mureine biosynthesis in Proteiniborus MB09-C3

Genome GCF_030263895.1 (Clostridia); 11 of 11 orthologous groups present.

- MurA, UDP-N-acetylglucosamine enolpyruvyl transferase (COG0766; EC 2.5.1.7): QO263_RS00190 (WP_285624989.1, 418 aa), QO263_RS01880 (WP_285625816.1, 418 aa), QO263_RS13925 (WP_285622648.1, 416 aa)
- MurB, UDP-N-acetylmuramate dehydrogenase (COG0812; 1.3.1.98): QO263_RS07385 (WP_285628271.1, 305 aa)
- MurC, UDP-N-acetylmuramate-alanine ligase (COG0773; EC 6.3.2.8): QO263_RS04795 (WP_285627034.1, 461 aa)
- MurD, UDP-N-acetylmuramoylalanine-D-glutamate ligase (COG0771; EC 6.3.2.9): QO263_RS13940 (WP_285622660.1, 452 aa)
- MurE, UDP-N-acetylmuramyl tripeptide synthase (COG0769; EC 6.3.2.13): QO263_RS06355 (WP_285627795.1, 494 aa), QO263_RS13950 (WP_285622669.1, 485 aa), QO263_RS15200 (WP_285623160.1, 478 aa)
- MurF, UDP-N-acetylmuramyl pentapeptide synthase (COG0770; EC 6.3.2.10): QO263_RS03360 (WP_285626491.1, 468 aa), QO263_RS09475 (WP_285620447.1, 547 aa)
- Rfe, UDP-N-acetylmuramyl pentapeptide phosphotransferase/UDP-N-acetylglucosamine-1-phosphate transferase (COG0472; EC 2.7.8.13): QO263_RS00315 (WP_285625055.1, 353 aa), QO263_RS13945 (WP_285622663.1, 321 aa)
- MurG, UDP-N-acetylglucosamine:LPS N-acetylglucosamine transferase (COG0707; EC 2.4.1.227): QO263_RS13930 (WP_285622651.1, 368 aa)
- MurI, Glutamate racemase (COG0796; EC 5.1.1.3): QO263_RS00660 (WP_285625223.1, 268 aa)
- DdlA, D-alanine-D-alanine ligase (COG1181; EC 6.3.2.4): QO263_RS03365 (WP_285626495.1, 360 aa), QO263_RS09480 (WP_285620450.1, 389 aa)
- Alr, Alanine racemase (COG0787; EC 5.1.1.1): QO263_RS03355 (WP_285626488.1, 402 aa), QO263_RS07035 (WP_285628091.1, 390 aa)
